A KEGG organism pathway
Organism: Rossellomorea aquimaris (Prokaryotes > Bacteria > Bacilli > Rossellomorea)
The steps and any description are KEGG's general ones. This genome's genes are matched to them by orthology.

[Reaction sequence 1 (genes listed for only part of it)]
(1) Sulfur-carrier protein => Adenylyl-[sulfur-carrier protein]. Sulfur-carrier protein + ATP <=> Adenylyl-[sulfur-carrier protein] + Diphosphate (R07459, EC 2.7.7.73). Catalysed by sulfur carrier protein ThiS adenylyltransferase: U9J35_12400.
(2) Adenylyl-[sulfur-carrier protein] => Thiocarboxy-[sulfur-carrier protein]. [Enzyme]-S-sulfanylcysteine + Adenylyl-[sulfur-carrier protein] + Reduced acceptor <=> AMP + Thiocarboxy-[sulfur-carrier protein] + [Enzyme]-cysteine + Acceptor (R07461, EC 2.8.1.4). Catalysed by tRNA uracil 4-sulfurtransferase: thiI (U9J35_17720).
(3) New starting compound: Glycine => Iminoglycine. Glycine + Oxygen <=> Iminoglycine + Hydrogen peroxide (R07463, EC 1.4.3.19). Catalysed by glycine oxidase: thiO (U9J35_12415).
(4) 1-Deoxy-D-xylulose 5-phosphate + Iminoglycine + Thiocarboxy-[sulfur-carrier protein] => 2-[(2R,5Z)-2-Carboxy-4-methylthiazol-5(2H)-ylidene]ethyl phosphate. 1-Deoxy-D-xylulose 5-phosphate + Iminoglycine + Thiocarboxy-[sulfur-carrier protein] <=> 2-[(2R,5Z)-2-Carboxy-4-methylthiazol-5(2H)-ylidene]ethyl phosphate + Sulfur-carrier protein + 2 H2O (R10247, EC 2.8.1.10). Catalysed by thiazole synthase: U9J35_12405.
(5) 2-[(2R,5Z)-2-Carboxy-4-methylthiazol-5(2H)-ylidene]ethyl phosphate <=> 2-(2-Carboxy-4-methylthiazol-5-yl)ethyl phosphate (R09977, EC 5.3.99.10). Catalysed by thiazole tautomerase (transcriptional regulator TenI): U9J35_12420.
(6) New starting compound: Aminoimidazole ribotide => 4-Amino-2-methyl-5-(phosphooxymethyl)pyrimidine. Aminoimidazole ribotide + S-Adenosyl-L-methionine <=> 4-Amino-2-methyl-5-(phosphooxymethyl)pyrimidine + 5'-Deoxyadenosine + L-Methionine + Formate + CO (R03472, EC 4.1.99.17). Catalysed by phosphomethylpyrimidine synthase: thiC (U9J35_18140).
(7) 4-Amino-2-methyl-5-(phosphooxymethyl)pyrimidine => 4-Amino-5-hydroxymethyl-2-methylpyrimidine diphosphate. ATP + 4-Amino-2-methyl-5-(phosphooxymethyl)pyrimidine <=> ADP + 4-Amino-5-hydroxymethyl-2-methylpyrimidine diphosphate (R04509, EC 2.7.4.7). Catalysed by hydroxymethylpyrimidine/phosphomethylpyrimidine kinase: thiD (U9J35_12395).
(8) 4-Amino-5-hydroxymethyl-2-methylpyrimidine diphosphate + 2-(2-Carboxy-4-methylthiazol-5-yl)ethyl phosphate => Thiamin monophosphate. 4-Amino-5-hydroxymethyl-2-methylpyrimidine diphosphate + 2-(2-Carboxy-4-methylthiazol-5-yl)ethyl phosphate <=> Thiamin monophosphate + Diphosphate + CO2 (R10712, EC 2.5.1.3). Catalysed by thiamine-phosphate pyrophosphorylase: thiE (U9J35_12390).
(9) Thiamin monophosphate => Thiamin diphosphate. Reaction R00617. No gene is listed for this step.

[Reaction sequence 2 (genes listed for only part of it)]
(1) 5-(2-Hydroxyethyl)-4-methylthiazole => 4-Methyl-5-(2-phosphooxyethyl)thiazole. Reaction R04448. No gene is listed for this step.
(2) New starting compound: 4-Amino-5-hydroxymethyl-2-methylpyrimidine => 4-Amino-2-methyl-5-(phosphooxymethyl)pyrimidine. ATP + 4-Amino-5-hydroxymethyl-2-methylpyrimidine <=> ADP + 4-Amino-2-methyl-5-(phosphooxymethyl)pyrimidine (R03471, EC 2.7.1.49). Catalysed by hydroxymethylpyrimidine/phosphomethylpyrimidine kinase: thiD.
(3) 4-Amino-2-methyl-5-(phosphooxymethyl)pyrimidine => 4-Amino-5-hydroxymethyl-2-methylpyrimidine diphosphate. Reaction R04509 (thiD), as in step 7 of reaction sequence 1.
(4) 4-Amino-5-hydroxymethyl-2-methylpyrimidine diphosphate + 4-Methyl-5-(2-phosphooxyethyl)thiazole => Thiamin monophosphate. 4-Amino-5-hydroxymethyl-2-methylpyrimidine diphosphate + 4-Methyl-5-(2-phosphooxyethyl)thiazole <=> Diphosphate + Thiamin monophosphate (R03223, EC 2.5.1.3). Catalysed by thiamine-phosphate pyrophosphorylase: thiE.

[Further reactions]
Thiamin monophosphate => Thiamine. Thiamin monophosphate + H2O <=> Thiamine + Orthophosphate (R02135, EC 3.1.3.1, 3.1.3.100). Catalysed by alkaline phosphatase: U9J35_19265, U9J35_21475; ribosome biogenesis GTPase / thiamine phosphate phosphatase: rsgA (U9J35_09650), rsgA (U9J35_13685).
Thiamine => Thiamin diphosphate. ATP + Thiamine <=> AMP + Thiamin diphosphate (R00619, EC 2.7.6.2). Catalysed by thiamine pyrophosphokinase: U9J35_09660.
Thiamin diphosphate => Thiamin monophosphate. Thiamin diphosphate + H2O <=> Thiamin monophosphate + Orthophosphate (R00615, EC 3.6.1.-). Catalysed by ribosome biogenesis GTPase / thiamine phosphate phosphatase: rsgA.
Thiamin diphosphate => Thiamin triphosphate. Thiamin diphosphate + ADP <=> Thiamin triphosphate + AMP (R11319, EC 2.7.4.3). Catalysed by adenylate kinase: U9J35_00840.
Thiamine => 4-Amino-5-hydroxymethyl-2-methylpyrimidine + 5-(2-Hydroxyethyl)-4-methylthiazole. Thiamine + H2O <=> 4-Amino-5-hydroxymethyl-2-methylpyrimidine + 5-(2-Hydroxyethyl)-4-methylthiazole + H+ (R02133, EC 3.5.99.2). Catalysed by thiaminase (transcriptional activator TenA): tenA (U9J35_12440).
4-Amino-5-aminomethyl-2-methylpyrimidine => 4-Amino-5-hydroxymethyl-2-methylpyrimidine. 4-Amino-5-aminomethyl-2-methylpyrimidine + H2O <=> 4-Amino-5-hydroxymethyl-2-methylpyrimidine + Ammonia (R09993, EC 3.5.99.2). Catalysed by thiaminase (transcriptional activator TenA): tenA.
D-Glyceraldehyde 3-phosphate + Pyruvate => 1-Deoxy-D-xylulose 5-phosphate. Pyruvate + D-Glyceraldehyde 3-phosphate <=> 1-Deoxy-D-xylulose 5-phosphate + CO2 (R05636, EC 2.2.1.7). Catalysed by 1-deoxy-D-xylulose-5-phosphate synthase: dxs (U9J35_14940).
[Enzyme]-cysteine + L-Cysteine => [Enzyme]-S-sulfanylcysteine. [Enzyme]-cysteine + L-Cysteine <=> [Enzyme]-S-sulfanylcysteine + L-Alanine (R07460, EC 2.8.1.7). Catalysed by cysteine desulfurase: U9J35_15855, U9J35_16060, U9J35_17725.

Name of this pathway: Thiamine metabolism - Rossellomorea aquimaris
KEGG pathway raz00730
Class: Metabolism > Metabolism of cofactors and vitamins
